Organism: Reinekea blandensis MED297. Proteins placed by automatic annotation (unreviewed entries).

Sub-pathway: 7,8-diaminononanoate from 8-amino-7-oxononanoate (SAM route)
Step 1 of 1: adenosylmethionine--8-amino-7-oxononanoate transaminase (EC 2.6.1.62). Genes: bioA (MED297_01550, A4BBY0)
  (8S)-8-amino-7-oxononanoate + S-adenosyl-L-methionine = S-adenosyl-4-methylsulfanyl-2-oxobutanoate + (7R,8S)-7,8-diammoniononanoate [RHEA:16861]

Sub-pathway: biotin from 7,8-diaminononanoate
Step 1 of 2: dethiobiotin synthase (EC 6.3.3.3). Genes: bioD (MED297_08771, A4BGD8)
  (7R,8S)-7,8-diammoniononanoate + CO2 + ATP = (4R,5S)-dethiobiotin + ADP + phosphate + 3 H(+) [RHEA:15805]
Step 2 of 2: biotin synthase (EC 2.8.1.6). Genes: bioB (MED297_08751, A4BGD4)
  (4R,5S)-dethiobiotin + (sulfur carrier)-SH + 2 reduced [2Fe-2S]-[ferredoxin] + 2 S-adenosyl-L-methionine = (sulfur carrier)-H + biotin + 2 5'-deoxyadenosine + 2 L-methionine + 2 oxidized [2Fe-2S]-[ferredoxin] [RHEA:22060]

Not placed at a step:
Member: malonyl-[acyl-carrier protein] O-methyltransferase (EC 2.1.1.197). Genes: bioC (MED297_08766, A4BGD7)
  malonyl-[ACP] + S-adenosyl-L-methionine = malonyl-[ACP] methyl ester + S-adenosyl-L-homocysteine [RHEA:17105]
Member: 8-amino-7-oxononanoate synthase (EC 2.3.1.47). Genes: bioF (MED297_08756, A4BGD5)
  6-carboxyhexanoyl-[ACP] + L-alanine + H(+) = (8S)-8-amino-7-oxononanoate + holo-[ACP] + CO2 [RHEA:42288]

Pathway: biotin biosynthesis (cofactor biosynthesis) in Reinekea blandensis MED297.
